Organism: Trochodendron aralioides
Source: MapMan bin assignment (PLAZA 5.0)

Activity (9):
TAR636G2305 TAR374G1697 TAR624G1343 TAR374G0559 TAR628G0168 TAR628G1541 TAR622G1152 TAR628G0125 TAR625G0163

Activity (6):
TAR627G0347 TAR624G0852 TAR629G2714 TAR627G1104 TAR370G0005 TAR626G0649

Activity (22):
TAR636G0441, TAR629G1338, TAR383G0141, TAR365G0827, TAR626G1796, TAR383G0668, TAR362G0775, TAR624G1449, TAR627G0011, TAR627G0233, TAR628G1408, TAR633G1325, TAR625G1361, TAR636G0135, TAR629G0170, TAR636G3444, TAR383G0091, TAR362G0192, TAR627G0269, TAR369G0627, TAR636G2663, TAR362G1291

Activity (42):
TAR013G0001, TAR013G0003, TAR041G0001, TAR320G0001, TAR362G0093, TAR362G0455, TAR362G0838, TAR365G0533, TAR365G0715, TAR369G1145, TAR371G0367, TAR374G0320, TAR374G1734, TAR375G0999, TAR376G0922, TAR622G1032, TAR622G1098, TAR624G0049, TAR626G0248, TAR626G1460, TAR626G1760, TAR627G0254, TAR627G0844, TAR627G1056, TAR627G1157,
TAR628G0259, TAR628G1101, TAR628G1110, TAR628G1499, TAR629G0010, TAR629G0695, TAR629G1015, TAR629G1605, TAR629G2169, TAR633G0731, TAR633G0930, TAR633G1015, TAR633G1383, TAR636G0737, TAR636G2678, TAR636G3296, TAR720G0005

Activity (7):
TAR374G1635, TAR381G0522, TAR381G0734, TAR381G0944, TAR381G1172, TAR628G0448, TAR628G1528

MapMan bin: Phytohormone action > signalling peptides > CRP (cysteine-rich-peptide) category
Identifier: 11.10.2
Parent bin: Phytohormone action > signalling peptides
Child terms with annotated genes: Phytohormone action > signalling peptides > CRP (cysteine-rich-peptide) category > GASA/GAST-peptide activity (9); Phytohormone action > signalling peptides > CRP (cysteine-rich-peptide) category > STIG1-peptide activity (6); Phytohormone action > signalling peptides > CRP (cysteine-rich-peptide) category > EPF/EPFL-peptide activity (22); Phytohormone action > signalling peptides > CRP (cysteine-rich-peptide) category > RALF/RALFL-peptide activity (42); Phytohormone action > signalling peptides > CRP (cysteine-rich-peptide) category > EC1-peptide activity (7)
